PGK2: predicted functional interactions
Reactome functional interaction network. Organism: Homo sapiens.

PGK2 has a predicted functional interaction (classifier score) with ALDOC (0.91), ENO1 (0.95), ENO3 (0.96), GAPDHS (0.91), PGK1 (0.92), PKM (0.90).